# Selenocompound metabolism - Vreelandella sp. SM1641
KEGG pathway vrs00450
Organism: Vreelandella sp. SM1641 (Prokaryotes > Bacteria > other Gammaproteobacteria > Vreelandella)
Genes are placed on KEGG's reference pathway by orthology. The organism may not use every step.
Class: Metabolism > Metabolism of other amino acids

[Reactions]
L-Selenocysteine => L-Alanine + Hydrogen selenide. L-Selenocysteine + Reduced acceptor <=> Hydrogen selenide + L-Alanine + Acceptor (R03599, EC 4.4.1.16). Catalysed by cysteine desulfurase / selenocysteine lyase: V8F66_12985.
Hydrogen selenide => Selenophosphoric acid. ATP + Hydrogen selenide + H2O <=> AMP + Selenophosphoric acid + Orthophosphate (R03595, EC 2.7.9.3). Catalysed by selenide, water dikinase: selD (V8F66_17290).
Selenate => Adenylyl selenate. ATP + Selenate <=> Diphosphate + Adenylyl selenate (R04929, EC 2.7.7.4). Catalysed by bifunctional enzyme CysN/CysC: cysN (V8F66_07010); sulfate adenylyltransferase subunit 1: cysN (V8F66_07795); sulfate adenylyltransferase subunit 2: cysD (V8F66_07005), cysD (V8F66_07790).
L-Selenocystathionine => Selenohomocysteine. L-Selenocystathionine + H2O <=> Selenohomocysteine + Ammonia + Pyruvate (R04941, EC 4.4.1.13). Catalysed by cysteine-S-conjugate beta-lyase: V8F66_01970.
Selenohomocysteine => L-Selenomethionine. Selenohomocysteine + 5-Methyltetrahydropteroyltri-L-glutamate <=> L-Selenomethionine + Tetrahydropteroyltri-L-glutamate (R09365, EC 2.1.1.13, 2.1.1.14). Catalysed by 5-methyltetrahydrofolate--homocysteine methyltransferase: metH (V8F66_10835); 5-methyltetrahydropteroyltriglutamate--homocysteine methyltransferase: metE (V8F66_16880).
L-Selenomethionine => Selenomethionyl-tRNA(Met). ATP + L-Selenomethionine + tRNA(Met) <=> AMP + Diphosphate + Selenomethionyl-tRNA(Met) (R04773, EC 6.1.1.10). Catalysed by methionyl-tRNA synthetase: metG (V8F66_09995).
